# Mismatch repair - Blautia sp. SC05B48
KEGG pathway blab03430
Organism: Blautia sp. SC05B48 (Prokaryotes > Bacteria > Clostridia > Blautia)
Genes are placed on KEGG's reference pathway by orthology. The organism may not use every step.
Class: Genetic Information Processing > Replication and repair

Genes
mutS (EYS05_15930): DNA mismatch repair protein MutS [K03555]
EYS05_12215: endonuclease MutS2 [K07456]
mutL (EYS05_15935): DNA mismatch repair endonuclease MutL [K03572]
EYS05_01505: AAA family ATPase [K03657; EC 5.6.2.4]
pcrA (EYS05_09540): DNA helicase PcrA [K03657; EC 5.6.2.4]
EYS05_12595: ATP-dependent helicase [K03657; EC 5.6.2.4]
EYS05_15520: ATP-dependent helicase [K03657; EC 5.6.2.4]
xseA (EYS05_12665): exodeoxyribonuclease VII large subunit [K03601; EC 3.1.11.6]
xseB (EYS05_12670): exodeoxyribonuclease VII small subunit [K03602; EC 3.1.11.6]
recJ (EYS05_13745): single-stranded-DNA-specific exonuclease RecJ [K07462; EC 3.1.-.-]
EYS05_01315: single-stranded DNA-binding protein [K03111]
EYS05_13280: single-stranded DNA-binding protein [K03111]
ssb (EYS05_15855): single-stranded DNA-binding protein [K03111]
EYS05_06285: DNA polymerase III subunit alpha [K02337; EC 2.7.7.7]
EYS05_12070: PolC-type DNA polymerase III [K03763; EC 2.7.7.7]
EYS05_06805: DNA polymerase III subunit beta [K02338; EC 2.7.7.7]
dnaX (EYS05_03675): DNA polymerase III subunit gamma/tau [K02343; EC 2.7.7.7]
holA (EYS05_03070): DNA polymerase III subunit delta [K02340; EC 2.7.7.7]
holB (EYS05_06685): DNA polymerase III subunit delta' [K02341; EC 2.7.7.7]
ligA (EYS05_14245): NAD-dependent DNA ligase LigA [K01972; EC 6.5.1.2]
